AGORA2 Oceanobacillus picturae strain S1: Squalene and cholesterol synthesis
Organism: Oceanobacillus picturae strain S1
6 reactions and 8 genes.
Reactions are grouped by the subsystem they have in other AGORA2 strains.

reaction | equation | compartment | EC | gene rule | PMID
HMGCOARxi: Hydroxymethylglutaryl CoA reductase (ir) | 2 H+ + Hydroxymethylglutaryl-CoA + 2 NADH => CoA + (R)-mevalonate + 2 NAD+ | cytoplasm | 1.1.1.88 | g.242144.CDS.2809 | -
MEVK1c: Mevalonate Kinase (ATP) Cytosol | ATP + (R)-mevalonate => (R)-5-phosphonatomevalonate(3-) + ADP + H+ | cytoplasm | - | g.242144.CDS.2941 or g.242144.CDS.1659 | -
PMEVKc: Phosphomevalonate Kinase, Cytosol | (R)-5-phosphonatomevalonate(3-) + ATP => (R)-5-Diphosphomevalonate + ADP | cytoplasm | - | g.242144.CDS.2695 | -
DPMVDc: Diphosphomevalonate Decarboxylase, Cytosol | (R)-5-Diphosphomevalonate + ATP => ADP + CO2 + Isopentenyl diphosphate + phosphate | cytoplasm | - | g.242144.CDS.2122 | -
IPDDI: Isopentenyl-Diphosphate D-Isomerase | Isopentenyl diphosphate <=> Dimethylallyl diphosphate | cytoplasm | 5.3.3.2 | g.242144.CDS.1516 or g.242144.CDS.2369 | -
HMGCOAS: Hydroxymethylglutaryl CoA synthase | CoA + H+ + Hydroxymethylglutaryl-CoA <=> Acetoacetyl-CoA + Acetyl-CoA + H2O | cytoplasm | 2.3.3.10 | g.242144.CDS.91 | -